A KEGG organism pathway
Organism: Marinomonas primoryensis (Prokaryotes > Bacteria > other Gammaproteobacteria > Marinomonas)
Projected from a reference pathway through KEGG orthologs, so not all of it need apply to this organism.

Reaction sequence 1 (genes listed for only part of it):
1) D-Ribulose 1,5-bisphosphate => 2-Phosphoglycolate + 3-Phospho-D-glycerate. Reaction R03140. No gene is listed for this step.
2) 2-Phosphoglycolate => Glycolate. 2-Phosphoglycolate + H2O <=> Glycolate + Orthophosphate (R01334, EC 3.1.3.18). Catalysed by phosphoglycolate phosphatase: MP3633_2020, gph (MP3633_0739).
3) Glycolate + Oxygen <=> Glyoxylate + Hydrogen peroxide. Reaction R00475. No gene is listed for this step.
4) Hydrogen peroxide => Oxygen. Reaction R00009. No gene is listed for this step.
5) From the product of step 3: Glyoxylate + L-Glutamate => 2-Oxoglutarate + Glycine. Glycine + 2-Oxoglutarate <=> Glyoxylate + L-Glutamate (R00372, EC 2.6.1.44). Catalysed by alanine-glyoxylate transaminase / serine-glyoxylate transaminase / serine-pyruvate transaminase: MP3633_2300.
* Alternative to step 5: Glyoxylate => Glycine. L-Alanine + Glyoxylate <=> Pyruvate + Glycine (R00369, EC 2.6.1.44). Catalysed by alanine-glyoxylate transaminase / serine-glyoxylate transaminase / serine-pyruvate transaminase: MP3633_2300.
6) Glycine => L-Serine. 5,10-Methylenetetrahydrofolate + Glycine + H2O <=> Tetrahydrofolate + L-Serine (R00945, EC 2.1.2.1). Catalysed by glycine hydroxymethyltransferase: glyA (MP3633_2052).
7) L-Serine + Glyoxylate <=> Hydroxypyruvate + Glycine (R00588, EC 2.6.1.45). Catalysed by alanine-glyoxylate transaminase / serine-glyoxylate transaminase / serine-pyruvate transaminase: MP3633_2300.
8) Hydroxypyruvate => D-Glycerate. D-Glycerate + NAD+ <=> Hydroxypyruvate + NADH + H+ (R01388, EC 1.1.1.29, 1.1.1.81). Catalysed by glycerate dehydrogenase: MP3633_1985; glyoxylate/hydroxypyruvate/2-ketogluconate reductase: MP3633_0546; glyoxylate/hydroxypyruvate reductase: serA (MP3633_0967). Alternatively: D-Glycerate + NADP+ <=> Hydroxypyruvate + NADPH + H+ (R01392, EC 1.1.1.79, 1.1.1.81). Catalysed by glyoxylate/hydroxypyruvate/2-ketogluconate reductase: MP3633_0546; glyoxylate/hydroxypyruvate reductase: serA.
9) D-Glycerate => 3-Phospho-D-glycerate. ATP + D-Glycerate <=> ADP + 3-Phospho-D-glycerate (R01514, EC 2.7.1.31). Catalysed by D-glycerate 3-kinase: MP3633_3081.
10) From the product of step 7: Glycine => Ammonia. Glycine + Tetrahydrofolate + NAD+ <=> 5,10-Methylenetetrahydrofolate + Ammonia + CO2 + NADH + H+ (R01221, EC 1.4.1.27). Catalysed by glycine cleavage system P protein (glycine dehydrogenase): MP3633_2054; dihydrolipoyl dehydrogenase: MP3633_0062, MP3633_1409; glycine cleavage system T protein (aminomethyltransferase): gcvT (MP3633_2051); glycine cleavage system H protein: gcvH (MP3633_2053).

Reaction sequence 2 (genes listed for only part of it):
1) Acetyl-CoA + Oxaloacetate <=> Citrate. Citrate + CoA <=> Acetyl-CoA + H2O + Oxaloacetate (R00351, EC 2.3.3.1). Catalysed by citrate synthase: MP3633_1402.
2) Citrate <=> cis-Aconitate. Citrate <=> cis-Aconitate + H2O (R01325, EC 4.2.1.3). Catalysed by aconitate hydratase: MP3633_1686; aconitate hydratase 2 / 2-methylisocitrate dehydratase: MP3633_1874.
3) cis-Aconitate <=> Isocitrate. Isocitrate <=> cis-Aconitate + H2O (R01900, EC 4.2.1.3). Catalysed by aconitate hydratase: MP3633_1686; aconitate hydratase 2 / 2-methylisocitrate dehydratase: MP3633_1874.
4) Isocitrate => Glyoxylate. Isocitrate <=> Succinate + Glyoxylate (R00479, EC 4.1.3.1). Catalysed by isocitrate/methylisocitrate lyase: MP3633_2826.
5) Acetyl-CoA + Glyoxylate <=> (S)-Malate. (S)-Malate + CoA <=> Acetyl-CoA + H2O + Glyoxylate (R00472, EC 2.3.3.9). Catalysed by malate synthase: glcB (MP3633_2827).
6) (S)-Malate <=> Oxaloacetate. Reaction R00342. No gene is listed for this step.

Further reactions:
* Acetyl-CoA => Acetoacetyl-CoA. 2 Acetyl-CoA <=> CoA + Acetoacetyl-CoA (R00238, EC 2.3.1.9). Catalysed by acetyl-CoA C-acetyltransferase: MP3633_1180.
* (R)-3-Hydroxybutanoyl-CoA => Crotonoyl-CoA. (R)-3-Hydroxybutanoyl-CoA <=> Crotonoyl-CoA + H2O (R03027, EC 4.2.1.55). Catalysed by 3-hydroxybutyryl-CoA dehydratase: MP3633_2019.
* Glycolate <=> Glyoxylate. Glycolate + NADP+ <=> Glyoxylate + NADPH + H+ (R00465, EC 1.1.1.79). Catalysed by glyoxylate/hydroxypyruvate/2-ketogluconate reductase: MP3633_0546; glyoxylate/hydroxypyruvate reductase: serA.
* Glycolate <=> Glyoxylate. Glycolate + NAD+ <=> Glyoxylate + NADH + H+ (R00717, EC 1.1.1.29). Catalysed by glycerate dehydrogenase: MP3633_1985.
* L-Glutamate => L-Glutamine. ATP + L-Glutamate + Ammonia <=> ADP + Orthophosphate + L-Glutamine (R00253, EC 6.3.1.2). Catalysed by glutamine synthetase: MP3633_3297, MP3633_0010, MP3633_0014.
* D-Glycerate => 2-Phospho-D-glycerate. D-Glycerate + ATP <=> 2-Phospho-D-glycerate + ADP (R08572, EC 2.7.1.165). Catalysed by glycerate 2-kinase: MP3633_3810.
* Acetate => Acetyl-CoA. ATP + Acetate + CoA <=> AMP + Diphosphate + Acetyl-CoA (R00235, EC 6.2.1.1). Catalysed by acetyl-CoA synthetase: MP3633_1223.
* 4-Hydroxy-2-oxoglutarate <=> Pyruvate + Glyoxylate (R00470, EC 4.1.3.42). Catalysed by 2-dehydro-3-deoxyphosphogluconate aldolase / (4S)-4-hydroxy-2-oxoglutarate aldolase: MP3633_0720.
* N-Formylderivatives => Formate. N-Formyl-L-glutamate + H2O <=> Formate + L-Glutamate (R00525, EC 3.5.1.68). Catalysed by N-formylglutamate deformylase: MP3633_0480.
* N-Formylderivatives => Formate. 10-Formyltetrahydrofolate + H2O <=> Formate + Tetrahydrofolate (R00944, EC 3.5.1.10). Catalysed by formyltetrahydrofolate deformylase: purU (MP3633_1439), MP3633_2333.

Name of this pathway: Glyoxylate and dicarboxylate metabolism - Marinomonas primoryensis
KEGG pathway mpri00630
Class: Metabolism > Carbohydrate metabolism

Modules complete in this genome:
* Glycine cleavage system (M00621)
